# Thiamine metabolism - Methanobacterium aridiramus
KEGG pathway mrid00730
Organism: Methanobacterium aridiramus (Prokaryotes > Archaea > Methanobacteriota > Methanobacterium)
Projected from a reference pathway through KEGG orthologs, so not all of it need apply to this organism.
Only part of this genome's gene assignments is listed here.
Class: Metabolism > Metabolism of cofactors and vitamins

Thiamine biosynthesis, archaea, AIR (+ NAD+) => TMP/TPP (module M00896, complete in this genome):
1. Glycine + NAD+ => ADP-5-ethyl-4-methylthiazole-2-carboxylate. Reaction R12026.
2. ADP-5-ethyl-4-methylthiazole-2-carboxylate => 2-(2-Carboxy-4-methylthiazol-5-yl)ethyl phosphate. Reaction R10711.
3. New starting compound: Aminoimidazole ribotide => 4-Amino-2-methyl-5-(phosphooxymethyl)pyrimidine. Aminoimidazole ribotide + S-Adenosyl-L-methionine <=> 4-Amino-2-methyl-5-(phosphooxymethyl)pyrimidine + 5'-Deoxyadenosine + L-Methionine + Formate + CO (R03472, EC 4.1.99.17). Catalysed by phosphomethylpyrimidine synthase: thiC (FGU46_04310), thiC (FGU46_04495).
4. 4-Amino-2-methyl-5-(phosphooxymethyl)pyrimidine => 4-Amino-5-hydroxymethyl-2-methylpyrimidine diphosphate. ATP + 4-Amino-2-methyl-5-(phosphooxymethyl)pyrimidine <=> ADP + 4-Amino-5-hydroxymethyl-2-methylpyrimidine diphosphate (R04509, EC 2.7.4.7). Catalysed by hydroxymethylpyrimidine/phosphomethylpyrimidine kinase: thiD (FGU46_09870).
5. 4-Amino-5-hydroxymethyl-2-methylpyrimidine diphosphate + 2-(2-Carboxy-4-methylthiazol-5-yl)ethyl phosphate => Thiamin monophosphate. Reaction R10712.
6. Thiamin monophosphate => Thiamin diphosphate. ATP + Thiamin monophosphate <=> ADP + Thiamin diphosphate (R00617, EC 2.7.4.16). Catalysed by thiamine-monophosphate kinase: thiL (FGU46_05450).

Further reactions:
  Adenylyl-[sulfur-carrier protein] => Thiocarboxy-[sulfur-carrier protein]. [Enzyme]-S-sulfanylcysteine + Adenylyl-[sulfur-carrier protein] + Reduced acceptor <=> AMP + Thiocarboxy-[sulfur-carrier protein] + [Enzyme]-cysteine + Acceptor (R07461, EC 2.8.1.4). Catalysed by tRNA uracil 4-sulfurtransferase: thiI (FGU46_00450).
  4-Amino-5-hydroxymethyl-2-methylpyrimidine => 4-Amino-2-methyl-5-(phosphooxymethyl)pyrimidine. ATP + 4-Amino-5-hydroxymethyl-2-methylpyrimidine <=> ADP + 4-Amino-2-methyl-5-(phosphooxymethyl)pyrimidine (R03471, EC 2.7.1.49). Catalysed by hydroxymethylpyrimidine/phosphomethylpyrimidine kinase: thiD.

Modules complete in this genome:
  Thiamine biosynthesis, archaea, AIR (+ NAD+) => TMP/TPP (M00896)
